# Inositol phosphate metabolism - Aphis gossypii (cotton aphid)
KEGG pathway ags00562
Organism: Aphis gossypii (cotton aphid) (Eukaryotes > Animals > Insects > other Insecta)
Derived from the reference map by orthology, which does not show that the pathway is active here.
Class: Metabolism > Carbohydrate metabolism

Inositol phosphate metabolism, PI=> PIP2 => Ins(1,4,5)P3 => Ins(1,3,4,5)P4 (module M00130, complete in this genome):
1. 1-Phosphatidyl-D-myo-inositol => 1-Phosphatidyl-1D-myo-inositol 4-phosphate. ATP + 1-Phosphatidyl-D-myo-inositol <=> ADP + 1-Phosphatidyl-1D-myo-inositol 4-phosphate (R03361, EC 2.7.1.67). Catalysed by phosphatidylinositol 4-kinase A: Pi4KIIIalpha (114124403); phosphatidylinositol 4-kinase type 2: Pi4KIIalpha (114120529); phosphatidylinositol 4-kinase B: fwd (114123961).
2. 1-Phosphatidyl-1D-myo-inositol 4-phosphate => 1-Phosphatidyl-D-myo-inositol 4,5-bisphosphate. ATP + 1-Phosphatidyl-1D-myo-inositol 4-phosphate <=> ADP + 1-Phosphatidyl-D-myo-inositol 4,5-bisphosphate (R03469, EC 2.7.1.68). Catalysed by 1-phosphatidylinositol-4-phosphate 5-kinase: 114122765.
3. 1-Phosphatidyl-D-myo-inositol 4,5-bisphosphate => D-myo-Inositol 1,4,5-trisphosphate. 1-Phosphatidyl-D-myo-inositol 4,5-bisphosphate + H2O <=> D-myo-Inositol 1,4,5-trisphosphate + 1,2-Diacyl-sn-glycerol (R03435, EC 3.1.4.11). Catalysed by phosphatidylinositol phospholipase C, gamma-1: sl (114120080); phosphatidylinositol phospholipase C, beta: norpA (114130004), Plc21C (114131412); phosphatidylinositol phospholipase C, epsilon: 114119437.
4. D-myo-Inositol 1,4,5-trisphosphate => 1D-myo-Inositol 1,3,4,5-tetrakisphosphate. ATP + D-myo-Inositol 1,4,5-trisphosphate <=> ADP + 1D-myo-Inositol 1,3,4,5-tetrakisphosphate (R03433, EC 2.7.1.127). Catalysed by 1D-myo-inositol-triphosphate 3-kinase: IP3K2 (114122393), IP3K1 (114132011).

Inositol phosphate metabolism, Ins(1,3,4,5)P4 => Ins(1,3,4)P3 => myo-inositol (module M00131, partly present):
1. 1D-myo-Inositol 1,3,4,5-tetrakisphosphate => 1D-myo-Inositol 1,3,4-trisphosphate. 1D-myo-Inositol 1,3,4,5-tetrakisphosphate + H2O <=> 1D-myo-Inositol 1,3,4-trisphosphate + Orthophosphate (R03430, EC 3.1.3.56). Catalysed by inositol polyphosphate 5-phosphatase INPP5A: 5PtaseI (114119588).
2. 1D-myo-Inositol 1,3,4-trisphosphate => D-myo-Inositol 3,4-bisphosphate. 1D-myo-Inositol 1,3,4-trisphosphate + H2O <=> D-myo-Inositol 3,4-bisphosphate + Orthophosphate (R03427, EC 3.1.3.57). Catalysed by inositol polyphosphate 1-phosphatase: Ipp (114119547).
3. D-myo-Inositol 3,4-bisphosphate => 1D-myo-Inositol 3-phosphate. Reaction R04372. No gene is listed for this step.
4. 1D-myo-Inositol 3-phosphate => myo-Inositol. 1D-myo-Inositol 3-phosphate + H2O <=> myo-Inositol + Orthophosphate (R01187, EC 3.1.3.25). Catalysed by myo-inositol-1(or 4)-monophosphatase: 114121596, 114123348, 114126523.

Inositol phosphate metabolism, Ins(1,3,4)P3 => phytate (module M00132, partly present):
1. 1D-myo-Inositol 1,3,4-trisphosphate => 1D-myo-Inositol 1,3,4,6-tetrakisphosphate. ATP + 1D-myo-Inositol 1,3,4-trisphosphate <=> ADP + 1D-myo-Inositol 1,3,4,6-tetrakisphosphate (R03429, EC 2.7.1.159). Catalysed by inositol-1,3,4-trisphosphate 5/6-kinase / inositol-tetrakisphosphate 1-kinase: 114125796.
2. 1D-myo-Inositol 1,3,4,6-tetrakisphosphate => 1D-myo-Inositol 1,3,4,5,6-pentakisphosphate. ATP + 1D-myo-Inositol 1,3,4,6-tetrakisphosphate <=> ADP + 1D-myo-Inositol 1,3,4,5,6-pentakisphosphate (R03478, EC 2.7.1.140). Catalysed by inositol-polyphosphate multikinase: 114122779.
3. 1D-myo-Inositol 1,3,4,5,6-pentakisphosphate => Phytic acid. Reaction R05202. No gene is listed for this step.

Further reactions:
  1-Phosphatidyl-D-myo-inositol => Inositol 1-phosphate. 1-Phosphatidyl-D-myo-inositol + H2O <=> Inositol 1-phosphate + 1,2-Diacyl-sn-glycerol (R03332, EC 3.1.4.11). Catalysed by phosphatidylinositol phospholipase C, gamma-1: sl; phosphatidylinositol phospholipase C, beta: norpA, Plc21C; phosphatidylinositol phospholipase C, epsilon: 114119437.
  Inositol 1-phosphate => myo-Inositol. Inositol 1-phosphate + H2O <=> myo-Inositol + Orthophosphate (R01185, EC 3.1.3.25). Catalysed by myo-inositol-1(or 4)-monophosphatase: 114121596, 114123348, 114126523.
  3-Oxopropanoate => Acetyl-CoA. 3-Oxopropanoate + CoA + NAD+ <=> Acetyl-CoA + CO2 + NADH + H+ (R00705, EC 1.2.1.18, 1.2.1.27). Catalysed by malonate-semialdehyde dehydrogenase (acetylating) / methylmalonate-semialdehyde dehydrogenase: 126554048.
  3-Oxopropanoate => Acetyl-CoA. 3-Oxopropanoate + CoA + NADP+ <=> Acetyl-CoA + CO2 + NADPH + H+ (R00706, EC 1.2.1.18). Catalysed by malonate-semialdehyde dehydrogenase (acetylating) / methylmalonate-semialdehyde dehydrogenase: 126554048.
  Glycerone phosphate => D-Glyceraldehyde 3-phosphate. D-Glyceraldehyde 3-phosphate <=> Glycerone phosphate (R01015, EC 5.3.1.1). Catalysed by triosephosphate isomerase (TIM): Tpi (114127894).
  myo-Inositol => 1-Phosphatidyl-D-myo-inositol. CDP-diacylglycerol + myo-Inositol <=> CMP + 1-Phosphatidyl-D-myo-inositol (R01802, EC 2.7.8.11). Catalysed by CDP-diacylglycerol--inositol 3-phosphatidyltransferase: Pis (114119071).
  1-Phosphatidyl-D-myo-inositol => 1-Phosphatidyl-1D-myo-inositol 3-phosphate. ATP + 1-Phosphatidyl-D-myo-inositol <=> ADP + 1-Phosphatidyl-1D-myo-inositol 3-phosphate (R03362, EC 2.7.1.137, 2.7.1.154). Catalysed by phosphatidylinositol 3-kinase: Pi3K59F (114123453); phosphatidylinositol-4-phosphate 3-kinase: Pi3K68D (114124237).
  1-Phosphatidyl-1D-myo-inositol 3-phosphate => 1-Phosphatidyl-D-myo-inositol. 1-Phosphatidyl-1D-myo-inositol 3-phosphate + H2O <=> 1-Phosphatidyl-D-myo-inositol + Orthophosphate (R03363, EC 3.1.3.67). Catalysed by phosphatidylinositol-3,4,5-trisphosphate 3-phosphatase and dual-specificity protein phosphatase PTEN: Pten (114128348).
  Phosphatidylinositol-3,4,5-trisphosphate => 1-Phosphatidyl-D-myo-inositol 4,5-bisphosphate. Phosphatidylinositol-3,4,5-trisphosphate + H2O <=> 1-Phosphatidyl-D-myo-inositol 4,5-bisphosphate + Orthophosphate (R04513, EC 3.1.3.67). Catalysed by phosphatidylinositol-3,4,5-trisphosphate 3-phosphatase and dual-specificity protein phosphatase PTEN: Pten.
  1-Phosphatidyl-D-myo-inositol 4,5-bisphosphate => 1-Phosphatidyl-1D-myo-inositol 4-phosphate. 1-Phosphatidyl-D-myo-inositol 4,5-bisphosphate + H2O <=> 1-Phosphatidyl-1D-myo-inositol 4-phosphate + Orthophosphate (R04404, EC 3.1.3.36). Catalysed by inositol polyphosphate 5-phosphatase INPP5B/F: Ocrl (126552011); inositol polyphosphate 5-phosphatase INPP5E: INPP5E (114121233); synaptojanin: Synj (114123882).
  1-Phosphatidyl-1D-myo-inositol 4-phosphate => 1-Phosphatidyl-1D-myo-inositol 3,4-bisphosphate. ATP + 1-Phosphatidyl-1D-myo-inositol 4-phosphate <=> ADP + 1-Phosphatidyl-1D-myo-inositol 3,4-bisphosphate (R05795, EC 2.7.1.154). Catalysed by phosphatidylinositol-4-phosphate 3-kinase: Pi3K68D.
  1-Phosphatidyl-1D-myo-inositol 3-phosphate => 1-Phosphatidyl-1D-myo-inositol 3,5-bisphosphate. ATP + 1-Phosphatidyl-1D-myo-inositol 3-phosphate <=> ADP + 1-Phosphatidyl-1D-myo-inositol 3,5-bisphosphate (R05802, EC 2.7.1.150). Catalysed by 1-phosphatidylinositol-3-phosphate 5-kinase: fab1 (114125761).
  1-Phosphatidyl-1D-myo-inositol 3,5-bisphosphate => 1-Phosphatidyl-1D-myo-inositol 5-phosphate. 1-Phosphatidyl-1D-myo-inositol 3,5-bisphosphate + H2O <=> 1-Phosphatidyl-1D-myo-inositol 5-phosphate + Orthophosphate (R10928, EC 3.1.3.95). Catalysed by myotubularin-related protein 1/2: mtm (114130605); myotubularin-related protein 3/4: 114124124; myotubularin-related protein 6/7/8: Mtmr6 (114120345); myotubularin-related protein 14: EDTP (114123253).
  1-Phosphatidyl-1D-myo-inositol 5-phosphate => 1-Phosphatidyl-D-myo-inositol 4,5-bisphosphate. ATP + 1-Phosphatidyl-1D-myo-inositol 5-phosphate <=> ADP + 1-Phosphatidyl-D-myo-inositol 4,5-bisphosphate (R05803, EC 2.7.1.149). Catalysed by 1-phosphatidylinositol-5-phosphate 4-kinase: PIP4K (114124544).
  1-Phosphatidyl-D-myo-inositol 4,5-bisphosphate => Phosphatidylinositol-3,4,5-trisphosphate. ATP + 1-Phosphatidyl-D-myo-inositol 4,5-bisphosphate <=> ADP + Phosphatidylinositol-3,4,5-trisphosphate (R04545, EC 2.7.1.153). Catalysed by phosphatidylinositol-4,5-bisphosphate 3-kinase catalytic subunit alpha/beta/delta: Pi3K92E (114130020).
  Phosphatidylinositol-3,4,5-trisphosphate => 1-Phosphatidyl-1D-myo-inositol 3,4-bisphosphate. Phosphatidylinositol-3,4,5-trisphosphate + H2O <=> 1-Phosphatidyl-1D-myo-inositol 3,4-bisphosphate + Orthophosphate (R09827, EC 3.1.3.36). Catalysed by inositol polyphosphate 5-phosphatase INPP5B/F: Ocrl; inositol polyphosphate 5-phosphatase INPP5E: INPP5E; synaptojanin: Synj.
  1-Phosphatidyl-1D-myo-inositol 3,5-bisphosphate => 1-Phosphatidyl-1D-myo-inositol 3-phosphate. 1-Phosphatidyl-1D-myo-inositol 3,5-bisphosphate + H2O <=> 1-Phosphatidyl-1D-myo-inositol 3-phosphate + Orthophosphate (R12124, EC 3.1.3.-). Catalysed by phosphatidylinositol 3,5-bisphosphate 5-phosphatase: FIG4 (114124812).
  1-Phosphatidyl-1D-myo-inositol 4-phosphate => 1-Phosphatidyl-D-myo-inositol. 1-Phosphatidyl-1D-myo-inositol 4-phosphate + H2O <=> 1-Phosphatidyl-D-myo-inositol + Orthophosphate (R11680, EC 3.1.3.-). Catalysed by phosphatidylinositol 4-phosphatase: Sac1 (114120490).
  D-myo-Inositol 1,4,5-trisphosphate => 1D-myo-Inositol 1,4-bisphosphate. D-myo-Inositol 1,4,5-trisphosphate + H2O <=> 1D-myo-Inositol 1,4-bisphosphate + Orthophosphate (R03394, EC 3.1.3.56). Catalysed by inositol polyphosphate 5-phosphatase INPP5A: 5PtaseI.
  1D-myo-Inositol 1,4-bisphosphate => myo-Inositol 4-phosphate. 1D-myo-Inositol 1,4-bisphosphate + H2O <=> myo-Inositol 4-phosphate + Orthophosphate (R03393, EC 3.1.3.57). Catalysed by inositol polyphosphate 1-phosphatase: Ipp.
  myo-Inositol 4-phosphate => myo-Inositol. myo-Inositol 4-phosphate + H2O <=> myo-Inositol + Orthophosphate (R01186, EC 3.1.3.25). Catalysed by myo-inositol-1(or 4)-monophosphatase: 114121596, 114123348, 114126523.
  D-myo-Inositol 1,4,5-trisphosphate => 1D-myo-Inositol 1,4,5,6-tetrakisphosphate. ATP + D-myo-Inositol 1,4,5-trisphosphate <=> ADP + 1D-myo-Inositol 1,4,5,6-tetrakisphosphate (R05800, EC 2.7.1.151). Catalysed by inositol-polyphosphate multikinase: 114122779.
  1D-myo-Inositol 1,4,5,6-tetrakisphosphate => 1D-myo-Inositol 1,3,4,5,6-pentakisphosphate. ATP + 1D-myo-Inositol 1,4,5,6-tetrakisphosphate <=> ADP + 1D-myo-Inositol 1,3,4,5,6-pentakisphosphate (R05801, EC 2.7.1.151). Catalysed by inositol-polyphosphate multikinase: 114122779.
  1D-myo-Inositol 1,3,4,5-tetrakisphosphate => D-myo-Inositol 1,4,5-trisphosphate. 1D-myo-Inositol 1,3,4,5-tetrakisphosphate + H2O <=> D-myo-Inositol 1,4,5-trisphosphate + Orthophosphate (R03434, EC 3.1.3.62). Catalysed by multiple inositol-polyphosphate phosphatase / 2,3-bisphosphoglycerate 3-phosphatase: 114127287, 114127882, 114127971, 114128085, 114128882.
  1D-myo-Inositol 1,3,4-trisphosphate => 1D-myo-Inositol 1,3,4,5-tetrakisphosphate. ATP + 1D-myo-Inositol 1,3,4-trisphosphate <=> ADP + 1D-myo-Inositol 1,3,4,5-tetrakisphosphate (R03428, EC 2.7.1.159). Catalysed by inositol-1,3,4-trisphosphate 5/6-kinase / inositol-tetrakisphosphate 1-kinase: 114125796.
  Phytic acid => 1-Diphosinositol pentakisphosphate. ATP + Phytic acid <=> ADP + 1-Diphosinositol pentakisphosphate (R05799, EC 2.7.4.24). Catalysed by inositol-hexakisphosphate/diphosphoinositol-pentakisphosphate 1-kinase: 114123425.
  5-PP-InsP5 => 1D-myo-Inositol 1,5-bis(diphosphate) 2,3,4,6-tetrakisphosphate. ATP + 5-PP-InsP5 <=> ADP + 1D-myo-Inositol 1,5-bis(diphosphate) 2,3,4,6-tetrakisphosphate (R08964, EC 2.7.4.24). Catalysed by inositol-hexakisphosphate/diphosphoinositol-pentakisphosphate 1-kinase: 114123425.
  1D-myo-Inositol 3,4,5,6-tetrakisphosphate <=> 1D-myo-Inositol 1,3,4,5,6-pentakisphosphate. ATP + 1D-myo-Inositol 3,4,5,6-tetrakisphosphate <=> ADP + 1D-myo-Inositol 1,3,4,5,6-pentakisphosphate (R03479, EC 2.7.1.134). Catalysed by inositol-1,3,4-trisphosphate 5/6-kinase / inositol-tetrakisphosphate 1-kinase: 114125796.
  D-Glucose 6-phosphate <=> 1D-myo-Inositol 3-phosphate (R07324, EC 5.5.1.4). Catalysed by myo-inositol-1-phosphate synthase: Inos (114126807).

Modules complete in this genome:
  Inositol phosphate metabolism, PI=> PIP2 => Ins(1,4,5)P3 => Ins(1,3,4,5)P4 (M00130)
